ADP-L-glycero-beta-D-manno-heptose biosynthesis in Paraburkholderia solisilvae

Class: Nucleotide-sugar biosynthesis. Proteins placed by automatic annotation (unreviewed entries).

Sub-pathway: ADP-L-glycero-beta-D-manno-heptose from D-glycero-beta-D-manno-heptose 7-phosphate
Step 4 of 4: ADP-glyceromanno-heptose 6-epimerase (EC 5.1.3.20). Genes: hldD (LMG29739_04232, A0A6J5EF19)
  ADP-D-glycero-beta-D-manno-heptose = ADP-L-glycero-beta-D-manno-heptose [RHEA:17577]
